Redox homeostasis > ascorbate-based redox regulation > ascorbate metabolism > L-galactose biosynthesis pathway > GDP-L-galactose phosphorylase (VTC2/5)
Vaccinium macrocarpon, MapMan bin assignment (PLAZA 5.0)

Identifier: 10.5.6.1.5
Parent bin: Redox homeostasis > ascorbate-based redox regulation > ascorbate metabolism > L-galactose biosynthesis pathway

Genes assigned to this bin (2):
- vmacro22376
- vmacro22327
